A KEGG organism pathway
Organism: Apirhabdus apintestini (Prokaryotes > Bacteria > Enterobacteria > Apirhabdus)
Genes are placed on KEGG's reference pathway by orthology. The organism may not use every step.
Only part of this genome's gene assignments is listed here.

Interactions and regulation (reference wiring, genes placed by orthology)
Key: -> activation, -| inhibition, => induced expression, =| repressed expression, --- binding, -+- dissociation, ..> indirect effect, -/- lost interaction, ... state change.
Potassium cation is linked to envZ (relation type not given)
envZ -> ompR (phosphorylation)
QNH14_18495 [tsr] -> QNH14_17970 [cheB] (phosphorylation)
QNH14_17970 [cheB] -| QNH14_18495 [tsr] (demethylation)
Pyruvate -> QNH14_05380 [pyrS]

Genes
QNH14_01645: succinate dehydrogenase/fumarate reductase iron-sulfur subunit [K00245; EC 1.3.5.1]
narH (QNH14_08040): nitrate reductase / nitrite oxidoreductase, beta subunit [K00371; EC 1.7.5.1, 1.7.99.-]
cydB (QNH14_11800): cytochrome bd ubiquinol oxidase subunit II [K00426; EC 7.1.1.7]
wecB (QNH14_19530): UDP-N-acetylglucosamine 2-epimerase (non-hydrolysing) [K01791; EC 5.1.3.14]
QNH14_21950: hypothetical protein [K02279]
dnaA (QNH14_20820): chromosomal replication initiator protein [K02313]
flhC (QNH14_18005): flagellar transcriptional activator FlhC [K02402]
flhD (QNH14_18010): flagellar transcriptional activator FlhD [K02403]
QNH14_21960: Flp family type IVb pilin [K02651]
QNH14_17970: chemotaxis response regulator protein-glutamate methylesterase [K03412; EC 3.1.1.61, 3.5.1.44]
csrA (QNH14_15095): carbon storage regulator [K03563]
QNH14_18495: methyl-accepting chemotaxis protein [K05874]
envZ (QNH14_22530): two-component system, OmpR family, osmolarity sensor histidine kinase EnvZ [K07638; EC 2.7.13.3]
ompR (QNH14_22525): two-component system, OmpR family, phosphate regulon response regulator OmpR [K07659]
rcsB (QNH14_05890): two-component system, NarL family, captular synthesis response regulator RcsB [K07687]
uvrY (QNH14_07315): two-component system, NarL family, invasion response regulator UvrY [K07689]
glnG (QNH14_20430): two-component system, NtrC family, nitrogen regulation response regulator GlnG [K07712]
arcA (QNH14_03235): two-component system, OmpR family, aerobic respiration control protein ArcA [K07773]
rcsA (QNH14_07275): LuxR family transcriptional regulator, capsular biosynthesis positive transcription factor [K07781]
fdxH (QNH14_12300): formate dehydrogenase-N, beta subunit [K08349]
fdnI (QNH14_12305): formate dehydrogenase-N, gamma subunit [K08350]
tolC (QNH14_17715): outer membrane protein [K12340]
wzb (QNH14_06525): low molecular weight protein-tyrosine-phosphatase Wzb [K25307; EC 3.1.3.48]
QNH14_05380: sensor histidine kinase [K27884; EC 2.7.13.3]

This pathway is Two-component system - Apirhabdus apintestini.
KEGG pathway aapt02020
Class: Environmental Information Processing > Signal transduction
